# Protein modification > glycosylation > N-linked glycosylation > DPMS dolichol-phosphate-mannose synthase complex

Organism: Triticum aestivum
Source: MapMan bin assignment (PLAZA 5.0)

Protein modification > glycosylation > N-linked glycosylation > DPMS dolichol-phosphate-mannose synthase complex > catalytic component DPMS1 (6):
LOC123112807, LOC123105722, LOC123122292, LOC123114055, LOC123104527, LOC123123545

Protein modification > glycosylation > N-linked glycosylation > DPMS dolichol-phosphate-mannose synthase complex > membrane-anchor component DPMS2 (3):
LOC123096110, LOC123091108, LOC123086871

Protein modification > glycosylation > N-linked glycosylation > DPMS dolichol-phosphate-mannose synthase complex > membrane-anchor component DPMS3 (6):
LOC123060320, LOC123068838, LOC123074086, LOC123104380, LOC123112662, LOC123122156

Identifier: 18.1.1.2
Parent bin: Protein modification > glycosylation > N-linked glycosylation
Child terms with annotated genes: Protein modification > glycosylation > N-linked glycosylation > DPMS dolichol-phosphate-mannose synthase complex > catalytic component DPMS1 (6); Protein modification > glycosylation > N-linked glycosylation > DPMS dolichol-phosphate-mannose synthase complex > membrane-anchor component DPMS2 (3); Protein modification > glycosylation > N-linked glycosylation > DPMS dolichol-phosphate-mannose synthase complex > membrane-anchor component DPMS3 (6)
